# Ribosome biogenesis in eukaryotes - Streptomyces moderatus
KEGG pathway smod03008
Organism: Streptomyces moderatus (Prokaryotes > Bacteria > Actinomycetota > Streptomyces)
Projected from a reference pathway through KEGG orthologs, so not all of it need apply to this organism.
Only part of this genome's gene assignments is listed here.
Class: Genetic Information Processing > Translation

Ribosomes are the cellular factories responsible for making proteins. In eukaryotes, ribosome biogenesis involves the production and correct assembly of four rRNAs and about 80 ribosomal proteins. It requires hundreds of factors not present in the mature particle. In the absence of these proteins, ribosome biogenesis is stalled and cell growth is terminated even under optimal growth conditions. The primary pre-rRNA transcript is assembled into the 90S pre-ribosome, which contains both 40S and 60S assembly factors. Within this complex, the pre-rRNA is cleaved. pre-60S ribosomes are subjected to several sequential processing steps in the nucleoplasm involving numerous assembly intermediates before it is exported to the cytoplasm and matured into the 60S ribosomal subunit. The pre-40S ribosome is matured to the small ribosomal subunit in the cytoplasm by cleavage.

Genes
* rnc (POD33_21295): ribonuclease III [K03685; EC 3.1.26.3]
* orn (POD33_06565): oligoribonuclease [K13288; EC 3.1.-.-]
